Malonyl-CoA biosynthesis in Aquitalea aquatica

Class: Lipid metabolism. Proteins placed by automatic annotation (unreviewed entries).

Sub-pathway: malonyl-CoA from acetyl-CoA
Step 1 of 1: biotin carboxylase (EC 6.3.4.14). Genes: accC (H2Z84_11625, A0A838YD98)
  N(6)-biotinyl-L-lysyl-[protein] + hydrogencarbonate + ATP = N(6)-carboxybiotinyl-L-lysyl-[protein] + ADP + phosphate + H(+) [RHEA:13501]
Step 1 of 1: acetyl-CoA carboxytransferase (EC 2.1.3.15). Genes: accA (H2Z84_00870, A0A838XX08), accD (H2Z84_09920, A0A838Y826)
  N(6)-carboxybiotinyl-L-lysyl-[protein] + acetyl-CoA = N(6)-biotinyl-L-lysyl-[protein] + malonyl-CoA [RHEA:54728]
